Lipoprotein biosynthesis (signal peptide cleavage) in Pandoraea anhela

Class: Protein modification. Proteins placed by automatic annotation (unreviewed entries).

Other members. Genes: lspA (PAN31108_01807, A0A5E4U3U1)
